Monobactam biosynthesis - Klebsiella africana
KEGG pathway kar00261
Organism: Klebsiella africana (Prokaryotes > Bacteria > Enterobacteria > Klebsiella)
Derived from the reference map by orthology, which does not show that the pathway is active here.
Class: Metabolism > Biosynthesis of other secondary metabolites

Reactions:
L-Aspartate => 4-Phospho-L-aspartate. ATP + L-Aspartate <=> ADP + 4-Phospho-L-aspartate (R00480, EC 2.7.2.4). Catalysed by aspartate kinase: lysC (LGL98_23600); bifunctional aspartokinase / homoserine dehydrogenase 1: thrA (LGL98_21405); bifunctional aspartokinase / homoserine dehydrogenase 2: LGL98_24495.
Sulfate => Adenylyl sulfate. ATP + Sulfate <=> Diphosphate + Adenylyl sulfate (R00529, EC 2.7.7.4). Catalysed by sulfate adenylyltransferase subunit 1: cysN (LGL98_05110); sulfate adenylyltransferase subunit 2: cysD (LGL98_05105).
Pyruvate + L-Aspartate 4-semialdehyde => (2S,4S)-4-Hydroxy-2,3,4,5-tetrahydrodipicolinate. L-Aspartate 4-semialdehyde + Pyruvate <=> (2S,4S)-4-Hydroxy-2,3,4,5-tetrahydrodipicolinate + H2O (R10147, EC 4.3.3.7). Catalysed by 4-hydroxy-tetrahydrodipicolinate synthase: dapA (LGL98_06610), LGL98_08855, LGL98_13045.
(2S,4S)-4-Hydroxy-2,3,4,5-tetrahydrodipicolinate => 2,3,4,5-Tetrahydrodipicolinate. 2,3,4,5-Tetrahydrodipicolinate + NAD+ + H2O <=> (2S,4S)-4-Hydroxy-2,3,4,5-tetrahydrodipicolinate + NADH + H+ (R04198, EC 1.17.1.8). Catalysed by 4-hydroxy-tetrahydrodipicolinate reductase: dapB (LGL98_21275).
(2S,4S)-4-Hydroxy-2,3,4,5-tetrahydrodipicolinate => 2,3,4,5-Tetrahydrodipicolinate. 2,3,4,5-Tetrahydrodipicolinate + NADP+ + H2O <=> (2S,4S)-4-Hydroxy-2,3,4,5-tetrahydrodipicolinate + NADPH + H+ (R04199, EC 1.17.1.8). Catalysed by 4-hydroxy-tetrahydrodipicolinate reductase: dapB.

Other genes on the map:
asd (LGL98_01610): aspartate-semialdehyde dehydrogenase [K00133; EC 1.2.1.11]
asd (LGL98_12210): aspartate-semialdehyde dehydrogenase [K00133; EC 1.2.1.11]
